Methane metabolism - Borrelia miyamotoi CT14D4
KEGG pathway bmiy00680
Organism: Borrelia miyamotoi CT14D4 (Prokaryotes > Bacteria > Spirochaetota > Borrelia)
The steps and any description are KEGG's general ones. This genome's genes are matched to them by orthology.
Class: Metabolism > Energy metabolism

Formaldehyde assimilation, ribulose monophosphate pathway (module M00345, partly present):
(1) D-Ribulose 5-phosphate + Formaldehyde => D-arabino-Hex-3-ulose 6-phosphate. Reaction R05338. No gene is listed for this step.
(2) D-arabino-Hex-3-ulose 6-phosphate => D-Fructose 6-phosphate. Reaction R05339. No gene is listed for this step.
(3) D-Fructose 6-phosphate => D-Fructose 1,6-bisphosphate. ATP + D-Fructose 6-phosphate <=> ADP + D-Fructose 1,6-bisphosphate (R00756, EC 2.7.1.11). Catalysed by 6-phosphofructokinase 1: RJ61_03585.
(4) D-Fructose 1,6-bisphosphate <=> D-Glyceraldehyde 3-phosphate. D-Fructose 1,6-bisphosphate <=> Glycerone phosphate + D-Glyceraldehyde 3-phosphate (R01068, EC 4.1.2.13). Catalysed by fructose-bisphosphate aldolase, class II: RJ61_02165.

Further reactions:
- Glycine => L-Serine. 5,10-Methylenetetrahydrofolate + Glycine + H2O <=> Tetrahydrofolate + L-Serine (R00945, EC 2.1.2.1). Catalysed by glycine hydroxymethyltransferase: glyA (RJ61_02925).
- 2-Phospho-D-glycerate <=> Phosphoenolpyruvate. 2-Phospho-D-glycerate <=> Phosphoenolpyruvate + H2O (R00658, EC 4.2.1.11). Catalysed by enolase 1/2/3: eno (RJ61_01635).
- Acetate <=> Acetyl phosphate. ATP + Acetate <=> ADP + Acetyl phosphate (R00315, EC 2.7.2.1). Catalysed by acetate kinase: RJ61_03040.
- Acetyl phosphate <=> Acetyl-CoA. Acetyl-CoA + Orthophosphate <=> CoA + Acetyl phosphate (R00230, EC 2.3.1.8). Catalysed by phosphate acetyltransferase: RJ61_02865.
- L-Serine => 5,10-Methylenetetrahydromethanopterin. L-Serine + 5,6,7,8-Tetrahydromethanopterin <=> 5,10-Methylenetetrahydromethanopterin + Glycine + H2O (R09099, EC 2.1.2.1). Catalysed by glycine hydroxymethyltransferase: glyA.
- 2-Phospho-D-glycerate <=> 3-Phospho-D-glycerate (R01518, EC 5.4.2.11). Catalysed by 2,3-bisphosphoglycerate-dependent phosphoglycerate mutase: gpmA (RJ61_03225).
